MapMan bin: Protein modification > phosphorylation > protein tyrosine phosphatase (PTP) superfamily > atypical PTP phosphatase (PFA-DSP)
Species: Solanum lycopersicum
Database: MapMan bin assignment (MapMan store resource 539)
Identifier: 18.4.24.4
Parent bin: Protein modification > phosphorylation > protein tyrosine phosphatase (PTP) superfamily

Genes assigned to this bin (5):
- LOC101249420 (inositol diphosphatase DSP1)
- LOC101256867 (inositol diphosphatase DSP3)
- Solyc05g052770
- Solyc05g055740
- Solyc07g049560
